Virion - Bacteriophage lambda - Burkholderia pseudomallei 1710b
KEGG pathway bpm03258
Organism: Burkholderia pseudomallei 1710b (Prokaryotes > Bacteria > Betaproteobacteria > Burkholderia)
Projected from a reference pathway through KEGG orthologs, so not all of it need apply to this organism.
Class: Genetic Information Processing > Information processing in viruses

Genes
BURPS1710b_1637: Phage minor tail protein [K26973]
BURPS1710b_1689: Phage minor tail protein [K26973]
BURPS1710b_1691: phage minor tail protein L [K26974]
BURPS1710b_1692: gp18 [K26975]
BURPS1710b_1693: Bacteriophage lambda tail assembly protein I [K26976]
BURPS1710b_1694: gp20 [K26977]
